Coenzyme metabolism > tetrapyrrol biosynthesis > 5-aminolevulinic acid formation > glutamyl-tRNA reductase regulation > regulatory factor (FLU)
Trochodendron aralioides, MapMan bin assignment (PLAZA 5.0)

Identifier: 7.12.1.3.1
Parent bin: Coenzyme metabolism > tetrapyrrol biosynthesis > 5-aminolevulinic acid formation > glutamyl-tRNA reductase regulation

Genes assigned to this bin (2):
- TAR468G0014
- TAR626G1097
